Pathway: Glyoxylate and dicarboxylate metabolism - Bombyx mori (domestic silkworm)
KEGG pathway bmor00630
Organism: Bombyx mori (domestic silkworm) (Eukaryotes > Animals > Insects > Lepidoptera)
Genes are placed on KEGG's reference pathway by orthology. The organism may not use every step.
Class: Metabolism > Carbohydrate metabolism

Photorespiration (module M00532, partly present)
1. D-Ribulose 1,5-bisphosphate => 2-Phosphoglycolate + 3-Phospho-D-glycerate. Reaction R03140. No gene is listed for this step.
2. 2-Phosphoglycolate => Glycolate. 2-Phosphoglycolate + H2O <=> Glycolate + Orthophosphate (R01334, EC 3.1.3.18). Catalysed by phosphoglycolate phosphatase: 101741504.
3. Glycolate + Oxygen <=> Glyoxylate + Hydrogen peroxide (R00475, EC 1.1.3.15). Catalysed by (S)-2-hydroxy-acid oxidase: Hao (101745562).
4. Hydrogen peroxide => Oxygen. 2 Hydrogen peroxide <=> Oxygen + 2 H2O (R00009, EC 1.11.1.6). Catalysed by catalase: 101737928, 101741329, 101743673, 101746029, 101746170, Cat (692456).
5. From the product of step 3: Glyoxylate + L-Glutamate => 2-Oxoglutarate + Glycine. Glycine + 2-Oxoglutarate <=> Glyoxylate + L-Glutamate (R00372, EC 2.6.1.44). Catalysed by alanine-glyoxylate transaminase / (R)-3-amino-2-methylpropionate-pyruvate transaminase: 101737717, 101744960, 101745259; alanine-glyoxylate transaminase / serine-glyoxylate transaminase / serine-pyruvate transaminase: Agxt (101737836).
  Alternative to step 5: Glyoxylate => Glycine. L-Alanine + Glyoxylate <=> Pyruvate + Glycine (R00369, EC 2.6.1.44). Catalysed by alanine-glyoxylate transaminase / (R)-3-amino-2-methylpropionate-pyruvate transaminase: 101737717, 101744960, 101745259; alanine-glyoxylate transaminase / serine-glyoxylate transaminase / serine-pyruvate transaminase: Agxt.
6. Glycine => L-Serine. 5,10-Methylenetetrahydrofolate + Glycine + H2O <=> Tetrahydrofolate + L-Serine (R00945, EC 2.1.2.1). Catalysed by glycine hydroxymethyltransferase: Shmt (692975).
7. L-Serine + Glyoxylate <=> Hydroxypyruvate + Glycine (R00588, EC 2.6.1.45). Catalysed by alanine-glyoxylate transaminase / serine-glyoxylate transaminase / serine-pyruvate transaminase: Agxt.
8. Hydroxypyruvate => D-Glycerate. D-Glycerate + NAD+ <=> Hydroxypyruvate + NADH + H+ (R01388, EC 1.1.1.81). Catalysed by glyoxylate/hydroxypyruvate reductase: 101744216, 101744454, 733128. Alternatively: D-Glycerate + NADP+ <=> Hydroxypyruvate + NADPH + H+ (R01392, EC 1.1.1.79, 1.1.1.81). Catalysed by glyoxylate/hydroxypyruvate reductase: 101744216, 101744454, 733128.
9. D-Glycerate => 3-Phospho-D-glycerate. Reaction R01514. No gene is listed for this step.
10. From the product of step 7: Glycine => Ammonia. Glycine + Tetrahydrofolate + NAD+ <=> 5,10-Methylenetetrahydrofolate + Ammonia + CO2 + NADH + H+ (R01221, EC 1.4.1.27). Catalysed by glycine cleavage system P protein (glycine dehydrogenase): 101736065; dihydrolipoyl dehydrogenase: DLDH (692608); glycine cleavage system T protein (aminomethyltransferase): 101744428; glycine cleavage system H protein: 101737703, 101743217.

Glyoxylate cycle (module M00012, partly present)
1. Acetyl-CoA + Oxaloacetate <=> Citrate. Citrate + CoA <=> Acetyl-CoA + H2O + Oxaloacetate (R00351, EC 2.3.3.1). Catalysed by citrate synthase: kdn (101737646).
2. Citrate <=> cis-Aconitate. Citrate <=> cis-Aconitate + H2O (R01325, EC 4.2.1.3). Catalysed by aconitate hydratase: mAcon1 (101738186), 101740956.
3. cis-Aconitate <=> Isocitrate. Isocitrate <=> cis-Aconitate + H2O (R01900, EC 4.2.1.3). Catalysed by aconitate hydratase: mAcon1, 101740956.
4. Isocitrate => Glyoxylate. Reaction R00479. No gene is listed for this step.
5. Acetyl-CoA + Glyoxylate => (S)-Malate. Reaction R00472 or R00473 then R10612. No gene is listed for this step.
6. (S)-Malate <=> Oxaloacetate. (S)-Malate + NAD+ <=> Oxaloacetate + NADH + H+ (R00342, EC 1.1.1.37). Catalysed by malate dehydrogenase: Mdh1 (692952); malate dehydrogenase: Mdh2 (101736985), 101740981, 101741175, 101746906.

Further reactions
  Acetyl-CoA => Acetoacetyl-CoA. 2 Acetyl-CoA <=> CoA + Acetoacetyl-CoA (R00238, EC 2.3.1.9). Catalysed by acetyl-CoA C-acetyltransferase: Acat1 (100101202).
  Glycolate <=> Glyoxylate. Glycolate + NADP+ <=> Glyoxylate + NADPH + H+ (R00465, EC 1.1.1.79). Catalysed by glyoxylate/hydroxypyruvate reductase: 101744216, 101744454, 733128.
  L-Glutamate => L-Glutamine. ATP + L-Glutamate + Ammonia <=> ADP + Orthophosphate + L-Glutamine (R00253, EC 6.3.1.2). Catalysed by glutamine synthetase: 101735436, 101738265, 101740405, 101741446, 101741588.
  Hydroxypyruvate <=> 2-Hydroxy-3-oxopropanoate (R01394, EC 5.3.1.22). Catalysed by hydroxypyruvate isomerase: Gip (733011).
  D-Glycerate => 2-Phospho-D-glycerate. D-Glycerate + ATP <=> 2-Phospho-D-glycerate + ADP (R08572, EC 2.7.1.165). Catalysed by glycerate 2-kinase: 101741390.
  Acetate => Acetyl-CoA. ATP + Acetate + CoA <=> AMP + Diphosphate + Acetyl-CoA (R00235, EC 6.2.1.1). Catalysed by acetyl-CoA synthetase: AcCoAS (101746722).
  N-Formylderivatives => Formate. L-Formylkynurenine + H2O <=> Formate + L-Kynurenine (R01959, EC 3.5.1.9). Catalysed by arylformamidase: 101745043, 101745191.

Compounds on the reference map, across all species
Oxygen; CO2; Ammonia; Pyruvate; Acetyl-CoA; L-Glutamate; 2-Oxoglutarate; Hydrogen peroxide; Acetate; Oxaloacetate; Glycine; Succinate; Glyoxylate; L-Aspartate; Formate; L-Glutamine; L-Serine; Succinyl-CoA; Propanoyl-CoA; Glycerone phosphate; Butanoyl-CoA; (S)-Malate; Citrate; Glycolate; Hydroxypyruvate; 3-Phospho-D-glycerate; Oxalate; D-Glycerate; Glycolaldehyde; Isocitrate; Oxalyl-CoA; Acetoacetyl-CoA; cis-Aconitate; meso-Tartaric acid; 2-Phospho-D-glycerate; (S)-Methylmalonyl-CoA; Formyl-CoA; Crotonoyl-CoA; Pentanoyl-CoA; (R,R)-Tartaric acid; Dihydroxyfumarate; 2-Phosphoglycolate; 4-Hydroxy-2-oxoglutarate; 2-Hydroxy-3-oxopropanoate; D-Ribulose 1,5-bisphosphate; (R)-Methylmalonyl-CoA; Ethylene glycol; Mesaconate; 3-Ethylmalate; 3-Oxalomalate; 3-Propylmalate; Formyl phosphate; 2-Hydroxy-3-oxoadipate; 2-Hydroxy-3-oxosuccinate; trans-2,3-Epoxysuccinate; (R)-3-Hydroxybutanoyl-CoA; L-threo-3-Methylaspartate; L-Malyl-CoA; Iminoaspartate; L-erythro-3-Methylmalyl-CoA; 2-Methylfumaryl-CoA; N-Formylderivatives; (2S)-Ethylmalonyl-CoA; (2S)-Methylsuccinyl-CoA; D-erythro-3-Hydroxyaspartate; (2R)-Ethylmalonyl-CoA; D-Ribulose 1-phosphate

Modules complete in this genome
  Glycine cleavage system (M00621)

Related pathways
  Glycolysis / Gluconeogenesis; Citrate cycle (TCA cycle); Pentose phosphate pathway; Ascorbate and aldarate metabolism; Fatty acid degradation; Purine metabolism; Alanine, aspartate and glutamate metabolism; Glycine, serine and threonine metabolism; Cysteine and methionine metabolism; Pyruvate metabolism; Vitamin B6 metabolism; Nitrogen metabolism
